A KEGG organism pathway
Organism: Ensifer aridi (Prokaryotes > Bacteria > Alphaproteobacteria > Ensifer)
The steps and any description are KEGG's general ones. This genome's genes are matched to them by orthology.
Only part of this genome's gene assignments is listed here.

Genes
* mraY (ACEP9W_02425): phospho-N-acetylmuramoyl-pentapeptide-transferase [K01000; EC 2.7.8.13]
* alr (ACEP9W_08315): alanine racemase [K01775; EC 5.1.1.1]
* ACEP9W_02420: UDP-N-acetylmuramoylalanyl-D-glutamyl-2,6-diaminopimelate--D-alanyl-D-alanine ligase [K01929; EC 6.3.2.10]
* murG (ACEP9W_02440): UDP-N-acetylglucosamine--N-acetylmuramyl-(pentapeptide) pyrophosphoryl-undecaprenol N-acetylglucosamine transferase [K02563; EC 2.4.1.227]

This pathway is Vancomycin resistance - Ensifer aridi.
KEGG pathway eaw01502
Class: Human Diseases > Drug resistance: antimicrobial
